# FAU
Organism: Homo sapiens
Evidence: text mining, prediction, high-throughput screens or automatic expansion of pathway diagrams; not curated as such by hand
Identifier: P62861
Protein name: Ubiquitin-like FUBI-ribosomal protein eS30 fusion protein

Text-mined or predicted regulation:
- Transcription factors without a cited paper, each regulates transcription of FAU: ZNF263 [PAZAR, DoRothEA confidence D]